Propanoyl-CoA degradation in Paramylibacter kogurei

Class: Metabolic intermediate metabolism. Proteins placed by automatic annotation (unreviewed entries).

Sub-pathway: succinyl-CoA from propanoyl-CoA
Step 1 of 3: propionyl-CoA carboxylase (EC 6.4.1.3). Genes: BFP76_04410 (A0A2G5K609)
  propanoyl-CoA + hydrogencarbonate + ATP = (S)-methylmalonyl-CoA + ADP + phosphate + H(+) [RHEA:23720]
